AGORA2 Odoribacter splanchnicus ERR1203973: Vitamin B12 metabolism
Organism: Odoribacter splanchnicus ERR1203973
21 reactions and 11 genes.
Reactions are grouped by the subsystem they have in other AGORA2 strains.

- ATP + Cobinamide + H+ <-> Adenosyl cobinamide + triphosphate(5-) in the cytoplasm. Cobinamide adenyltransferase (EC 2.5.1.17), encoded by ERR1203973.contigs.RAST.CDS.851.
- Adenosyl cobinamide + ATP -> Adenosyl cobinamide phosphate + ADP + H+ in the cytoplasm. Adenosyl cobinamide kinase (EC 2.7.1.156), encoded by ERR1203973.contigs.RAST.CDS.2732.
- Adenosyl cobinamide phosphate + GTP + H+ -> Adenosine-GDP-cobinamide + Diphosphate in the cytoplasm. Adenosyl cobinamide phosphate guanyltransferase (EC 2.7.1.156), encoded by ERR1203973.contigs.RAST.CDS.2732.
- Adenosine-GDP-cobinamide + N1-(alpha-D-ribosyl)-5,6-dimethylbenzimidazole -> Adenosylcobalamin + GMP + H+ in the cytoplasm. Adenosylcobalamin 5-phosphate synthase (EC 3.1.3.73), encoded by ERR1203973.contigs.RAST.CDS.2734.
- Adenosyl cobinamide + GTP -> Adenosyl cobinamide phosphate + GDP + H+ in the cytoplasm. Adenosyl cobinamide kinase (GTP) (EC 2.7.1.156), encoded by ERR1203973.contigs.RAST.CDS.2732.
- cobalt-precorrin 8 <-> Cobyrinate in the cytoplasm. precorrin-8X methylmutase (EC 5.4.1.2), encoded by ERR1203973.contigs.RAST.CDS.2709.
- 2 S-Adenosyl-L-methionine + Coproporphyrinogen III -> 2 CO2 + 2 5-Deoxyadenosine + 2 L-methionine + Protoporphyrinogen IX in the cytoplasm. Oxygen Independent coproporphyrinogen-III oxidase (EC 1.3.99.22), no gene assigned.
- ATP + Cob(I)yrinate a,c diamide + H+ -> Adenosyl cobyrinate diamide + triphosphate(5-) in the cytoplasm. cob(I)yrinic acid a,c-diamide adenosyltransferase (EC 2.5.1.17), encoded by ERR1203973.contigs.RAST.CDS.851.
- Adenosyl cobyrinate diamide + 4 ATP + 4 L-glutamine + 4 H2O -> adenosyl-cobyric acid + 4 ADP + 4 L-glutamate + 4 H+ + 4 phosphate in the cytoplasm. adenosylcobyric acid synthase (glutamine-hydrolysing) (EC 6.3.5.10), encoded by ERR1203973.contigs.RAST.CDS.2719.
- adenosyl-cobyric acid + 1-Aminopropan-2-ol + ATP -> Adenosyl cobinamide + ADP + H+ + phosphate in the cytoplasm. adenosylcobinamide-phosphate synthase (EC 6.3.1.10), encoded by ERR1203973.contigs.RAST.CDS.2717.
- adenosyl-cobyric acid + D-1-Aminopropan-2-ol O-phosphate + ATP -> Adenosyl cobinamide phosphate + ADP + H+ + phosphate in the cytoplasm. adenosylcobinamide-phosphate synthase (EC 6.3.1.10), encoded by ERR1203973.contigs.RAST.CDS.2717.
- S-Adenosyl-L-methionine + Precorrin 3B -> S-Adenosyl-L-homocysteine + 3 H+ + Precorrin 4 in the cytoplasm. precorrin-3B C17-methyltransferase (EC 2.1.1.131), encoded by ERR1203973.contigs.RAST.CDS.2709.
- S-Adenosyl-L-methionine + Precorrin 4 -> S-Adenosyl-L-homocysteine + H+ + Precorrin 5 in the cytoplasm. precorrin-4 C11-methyltransferase (EC 2.1.1.133), encoded by ERR1203973.contigs.RAST.CDS.2704.
- S-Adenosyl-L-methionine + dihydrosirohydrochlorin -> S-Adenosyl-L-homocysteine + H+ + Precorrin 3 A in the cytoplasm. precorrin-2 C20-methyltransferase (EC 2.1.1.130), encoded by ERR1203973.contigs.RAST.CDS.2688.
- H+ + Precorrin 8 -> Hydrogenobyrinate in the cytoplasm. precorrin-8X methylmutase (EC 5.4.1.2), encoded by ERR1203973.contigs.RAST.CDS.2709.
- N1-(5-Phospho-alpha-D-ribosyl)-5,6-dimethylbenzimidazole + H2O -> phosphate + N1-(alpha-D-ribosyl)-5,6-dimethylbenzimidazole in the cytoplasm. alpha-ribazole 5-phosphate phosphatase (EC 3.1.3.-), encoded by ERR1203973.contigs.RAST.CDS.2735.
- Co2+ + sirohydrochlorin -> cobalt-precorrin 2 + H+ in the cytoplasm. sirohydrochlorin cobaltochelatase, irreversible (EC 4.99.1.3), encoded by ERR1203973.contigs.RAST.CDS.2712.
- S-Adenosyl-L-methionine + cobalt-precorrin 2 -> S-Adenosyl-L-homocysteine + cobalt-precorrin 3 + H+ in the cytoplasm. precorrin-2 C20-methyltransferase (EC 2.1.1.130), encoded by ERR1203973.contigs.RAST.CDS.2688.
- S-Adenosyl-L-methionine + cobalt-precorrin 3 -> S-Adenosyl-L-homocysteine + cobalt-precorrin 4 in the cytoplasm. precorrin-3B C17-methyltransferase (EC 2.1.1.131), encoded by ERR1203973.contigs.RAST.CDS.2709.
- S-Adenosyl-L-methionine + cobalt-precorrin 4 -> S-Adenosyl-L-homocysteine + cobalt-precorrin 5 + H+ in the cytoplasm. precorrin-4 C11-methyltransferase (EC 2.1.1.133), encoded by ERR1203973.contigs.RAST.CDS.2704.
- H+ + L-Threonine O-3-phosphate -> D-1-Aminopropan-2-ol O-phosphate + CO2 in the cytoplasm. threonine-phosphate decarboxylase (EC 4.1.1.81), encoded by ERR1203973.contigs.RAST.CDS.2718.

Genes: ERR1203973.contigs.RAST.CDS.2732, ERR1203973.contigs.RAST.CDS.2717, ERR1203973.contigs.RAST.CDS.2719, ERR1203973.contigs.RAST.CDS.2734, ERR1203973.contigs.RAST.CDS.851, ERR1203973.contigs.RAST.CDS.2688, ERR1203973.contigs.RAST.CDS.2709, ERR1203973.contigs.RAST.CDS.2704, ERR1203973.contigs.RAST.CDS.2735, ERR1203973.contigs.RAST.CDS.2712, ERR1203973.contigs.RAST.CDS.2718